Metabolic network metatlas_HumanGEM of Homo sapiens (Human): one group of reactions.

- (MAR00037): 16alpha-hydroxyestrone [endoplasmic reticulum] + 16alpha-hydroxyestrone [cytoplasm] + 19-hydroxytestosterone [endoplasmic reticulum] + 21-hydroxyallopregnanolone [cytoplasm] + 27alpha-hydroxy-7-dehydrocholesterol [cytoplasm] + 2-hydroxy-17beta-estradiol-1-S-glutathione [endoplasmic reticulum] + 2-hydroxy-17beta-estradiol-1-S-glutathione [peroxisome] + 2-hydroxy-17beta-estradiol-1-S-glutathione [cytoplasm] + 2-hydroxy-17beta-estradiol-1-S-glutathione [mitochondrion] + 2-hydroxy-17beta-estradiol-4-S-glutathione [endoplasmic reticulum] + 2-hydroxy-17beta-estradiol-4-S-glutathione [peroxisome] + 2-hydroxy-17beta-estradiol-4-S-glutathione [cytoplasm] + 2-hydroxy-17beta-estradiol-4-S-glutathione [mitochondrion] + 2-hydroxy-3-methoxy-17beta-estradiol [cytoplasm] + 2-hydroxy-3-methoxyestrone [cytoplasm] + 2-hydroxyestradiol-17beta [endoplasmic reticulum] + 2-hydroxyestradiol-17beta [lysosome] + 2-hydroxyestrone-1-S-glutathione [endoplasmic reticulum] + 2-hydroxyestrone-1-S-glutathione [peroxisome] + 2-hydroxyestrone-1-S-glutathione [cytoplasm] + 2-hydroxyestrone-1-S-glutathione [mitochondrion] + 2-hydroxyestrone-4-S-glutathione [endoplasmic reticulum] + 2-hydroxyestrone-4-S-glutathione [peroxisome] + 2-hydroxyestrone-4-S-glutathione [cytoplasm] + 2-hydroxyestrone-4-S-glutathione [mitochondrion] + 2-methoxyestradiol-17beta [cytoplasm] + 2-methoxyestrone [endoplasmic reticulum] + 2-methoxyestrone [cytoplasm] + 3alpha,7alpha,12alpha,25-tetrahydroxy-5beta-cholestane-24-one [endoplasmic reticulum] + 3alpha-hydroxy-5alpha-pregnan-20-one [cytoplasm] + 3-monoiodo-L-thyronine [endoplasmic reticulum] + 3-O-methyldopa [cytoplasm] + 4-(2-amino-3-hydroxyphenyl)-4-oxobutanoic acid-O-glucoside [cytoplasm] + 4-(methylnitrosamino)-1-(1-oxido-3-pyridinyl)-1-butanone [cytoplasm] + 4,6,7-trihydroxy-1,2,3,4-tetrahydroisoquinoline [cytoplasm] + 4,6-dihydroxyquinoline [cytoplasm] + 4,8-dihydroxyquinoline [cytoplasm] + 4-hydroxy-17beta-estradiol-2-S-glutathione [endoplasmic reticulum] + 4-hydroxy-17beta-estradiol-2-S-glutathione [peroxisome] + 4-hydroxy-17beta-estradiol-2-S-glutathione [cytoplasm] + 4-hydroxy-17beta-estradiol-2-S-glutathione [mitochondrion] + 4-hydroxy-2-nonenal [cytoplasm] + 4-hydroxyestrone-2-S-glutathione [endoplasmic reticulum] + 4-hydroxyestrone-2-S-glutathione [peroxisome] + 4-hydroxyestrone-2-S-glutathione [cytoplasm] + 4-hydroxyestrone-2-S-glutathione [mitochondrion] + 4-methoxy-17beta-estradiol [cytoplasm] + 4-methoxyestrone [cytoplasm] + estrone-2,3-semiquinone [endoplasmic reticulum] + estrone-3,4-semiquinone [endoplasmic reticulum] + methaneselenol [cytoplasm] => steroids [extracellular region]
- (MAR06012): 2-hydroxybutyrate [extracellular region] + butyrate [cytoplasm] <=> 2-hydroxybutyrate [cytoplasm] + butyrate [extracellular region]. Genes: SLC16A1 or SLC16A7 or SLC16A8 or SLC16A3 or SLC16A6 or SLC16A4 or SLC16A5
- (MAR06270): prostaglandin F1alpha [extracellular region] <=> prostaglandin F1alpha [cytoplasm]. Genes: SLC22A10
- (MAR09593): chloride [extracellular region] + histidine [extracellular region] + 2 Na+ [extracellular region] => chloride [cytoplasm] + histidine [cytoplasm] + 2 Na+ [cytoplasm]. Genes: SLC6A14 or SLC6A9
- (MAR12534): cerivastatin-M1 [extracellular region] <=> cerivastatin-M1 [cytoplasm]
- (MAR12302): 2 Na+ [extracellular region] + Ursocholic acid; 3alpha,7beta,12alpha-Trihydroxy-5beta-cholan-24-oic acid; 3alpha,7beta,12alpha-Trihydroxy-5beta-cholanic acid; 7beta-Hydroxyisocholic acid; 7-Epicholic acid [extracellular region] => 2 Na+ [cytoplasm] + Ursocholic acid; 3alpha,7beta,12alpha-Trihydroxy-5beta-cholan-24-oic acid; 3alpha,7beta,12alpha-Trihydroxy-5beta-cholanic acid; 7beta-Hydroxyisocholic acid; 7-Epicholic acid [cytoplasm]. Genes: SLC10A2 or SLC10A1
- (MAR11844): D-ornithine [extracellular region] + H+ [cytoplasm] <=> D-ornithine [cytoplasm] + H+ [extracellular region]
- (MAR02603): dodecanoylcarnitine [cytoplasm] + L-carnitine [mitochondrion] <=> dodecanoylcarnitine [mitochondrion] + L-carnitine [cytoplasm]. Genes: SLC25A29 or SLC22A1 or SLC25A20 or SLC22A4 or SLC22A9
- (MAR10807): H+ [extracellular region] + Glutamyl-Leucine [extracellular region] <=> H+ [cytoplasm] + Glutamyl-Leucine [cytoplasm]. Genes: SLC15A1 or SLC15A2
- (MAR05976): citrulline [extracellular region] + tryptophan [cytoplasm] => citrulline [cytoplasm] + tryptophan [extracellular region]. Genes: SLC7A9 and SLC3A1 and SLC7A6
- (MAR07435): UDP-N-acetylglucosamine [cytoplasm] => UDP-N-acetylglucosamine [Golgi apparatus]
- (MAR08111): DHAP [mitochondrion] => DHAP [cytoplasm]
- (MAR08215): digalactosylceramide [Golgi apparatus] <=> digalactosylceramide [cytoplasm]
- (MAR11389): Na+ [extracellular region] + 7-Ketolithocholate [extracellular region] <=> Na+ [cytoplasm] + 7-Ketolithocholate [cytoplasm]. Genes: SLC10A1
- (MAR08243): phosphocholine [Golgi apparatus] <=> phosphocholine [cytoplasm]
- (MAR08045): omeprazole [extracellular region] <=> omeprazole [cytoplasm]
- (MAR09791): physeteric acid [lysosome] => physeteric acid [cytoplasm]
- (MAR10909): H+ [extracellular region] + Seryl-Arginyl-Alanine [extracellular region] <=> H+ [cytoplasm] + Seryl-Arginyl-Alanine [cytoplasm]. Genes: SLC15A1 or SLC15A2
- (MAR05973): citrulline [extracellular region] + glutamine [cytoplasm] => citrulline [cytoplasm] + glutamine [extracellular region]. Genes: SLC7A9 and SLC3A1 and SLC7A6
- (MAR08247): sphingosylphosphorylcholine [extracellular region] <=> sphingosylphosphorylcholine [cytoplasm]
- (MAR06008): 2-hydroxybutyrate [extracellular region] + acetate [cytoplasm] <=> 2-hydroxybutyrate [cytoplasm] + acetate [extracellular region]. Genes: SLC16A1 or SLC16A7 or SLC16A8 or SLC16A3 or SLC16A6 or SLC16A4 or SLC16A5
- (MAR09637): 5-deoxyadenosine [extracellular region] <=> 5-deoxyadenosine [cytoplasm]
- (MAR11415): H+ [extracellular region] + inosine [extracellular region] <=> H+ [cytoplasm] + inosine [cytoplasm]. Genes: SLC28A3
- (MAR01378): glucose [extracellular region] + 2 H+ [extracellular region] <=> glucose [cytoplasm] + 2 H+ [cytoplasm]. Genes: SLC5A1
- (MAR03921): L-cystathionine [cytoplasm] <=> L-cystathionine [mitochondrion]
- (MAR06300): arginine [mitochondrion] + H+ [mitochondrial membrane] + lysine [cytoplasm] => arginine [cytoplasm] + H+ [mitochondrion] + lysine [mitochondrion]. Genes: SLC25A2
- (MAR10912): H+ [extracellular region] + Seryl-Glycyl-Glutamate [extracellular region] <=> H+ [cytoplasm] + Seryl-Glycyl-Glutamate [cytoplasm]. Genes: SLC15A1 or SLC15A2
- (MAR05857): lysine [cytoplasm] + Na+ [extracellular region] + phenylalanine [extracellular region] => lysine [extracellular region] + Na+ [cytoplasm] + phenylalanine [cytoplasm]. Genes: SLC7A6
- (MAR07784): AMP [endoplasmic reticulum] <=> AMP [cytoplasm]
- (MAR08866): 19-hydroxytestosterone [extracellular region] <=> 19-hydroxytestosterone [cytoplasm]
- (MAR08851): testosterone glucuronide [endoplasmic reticulum] <=> testosterone glucuronide [cytoplasm]
- (MAR01897): ATP [endoplasmic reticulum] + bilirubin-monoglucuronoside [endoplasmic reticulum] + H2O [endoplasmic reticulum] => ADP [endoplasmic reticulum] + bilirubin-monoglucuronoside [extracellular region] + H+ [endoplasmic reticulum] + Pi [endoplasmic reticulum]. Genes: ABCC1 or ABCC2
- (MAR00273): (7Z)-octadecenoic acid [cytoplasm] + ATP [cytoplasm] + H2O [cytoplasm] => (7Z)-octadecenoic acid [extracellular region] + ADP [cytoplasm] + H+ [cytoplasm] + Pi [cytoplasm]. Genes: ABCA1
- (MAR02817): L-carnitine [endoplasmic reticulum] + stearoylcarnitine [cytoplasm] <=> L-carnitine [cytoplasm] + stearoylcarnitine [endoplasmic reticulum]. Genes: SLC22A5
- (MAR04850): dUMP [mitochondrion] => dUMP [cytoplasm]
- (MAR06521): fumarate [cytoplasm] + thiosulfate [mitochondrion] <=> fumarate [mitochondrion] + thiosulfate [cytoplasm]. Genes: SLC25A10
- (MAR05930): arginine [extracellular region] + tyrosine [cytoplasm] => arginine [cytoplasm] + tyrosine [extracellular region]. Genes: SLC7A9 and SLC3A1 and SLC7A6
- (MAR08765): galactose [lysosome] => galactose [cytoplasm]
- (MAR09629): gpi_sig [endoplasmic reticulum] <=> gpi_sig [cytoplasm]
- (MAR06149): HCO3- [extracellular region] + leukotriene A4 [cytoplasm] + S-glutathionyl-2-4-dinitrobenzene [extracellular region] <=> HCO3- [cytoplasm] + leukotriene A4 [extracellular region] + S-glutathionyl-2-4-dinitrobenzene [cytoplasm]. Genes: SLCO1B1
- (MAR05803): homoserine [extracellular region] + Na+ [extracellular region] + phenylalanine [cytoplasm] => homoserine [cytoplasm] + Na+ [cytoplasm] + phenylalanine [extracellular region]. Genes: SLC7A6
- (MAR10801): H+ [extracellular region] + Glutaminyl-Tryptophanyl-Glutamate [extracellular region] <=> H+ [cytoplasm] + Glutaminyl-Tryptophanyl-Glutamate [cytoplasm]. Genes: SLC15A1 or SLC15A2
- (MAR06333): ATP [mitochondrion] + dGDP [cytoplasm] => ATP [cytoplasm] + dGDP [mitochondrion]. Genes: SLC25A19
- (MAR09669): core 5 [Golgi apparatus] <=> core 5 [cytoplasm]
- (MAR00160): L-carnitine [cytoplasm] + O-butanoylcarnitine [mitochondrion] <=> L-carnitine [mitochondrion] + O-butanoylcarnitine [cytoplasm]. Genes: SLC25A20
- (MAR11303): L-carnitine [extracellular region] + palmitolate [cytoplasm] <=> L-carnitine [cytoplasm] + palmitolate [extracellular region]
- (MAR00367): ATP [cytoplasm] + DPA [cytoplasm] + H2O [cytoplasm] => ADP [cytoplasm] + DPA [extracellular region] + H+ [cytoplasm] + Pi [cytoplasm]. Genes: ABCA1
- (MAR04961): N-acetylglucosamine [endoplasmic reticulum] <=> N-acetylglucosamine [lysosome]
- (MAR11832): ecgonine-methyl ester [extracellular region] <=> ecgonine-methyl ester [cytoplasm]
- (MAR04983): Na+ [extracellular region] + thymidine [extracellular region] => Na+ [cytoplasm] + thymidine [cytoplasm]. Genes: SLC28A1
- (MAR09877): ATP [cytoplasm] + dehydroepiandrosterone sulfate [cytoplasm] + H2O [cytoplasm] => ADP [cytoplasm] + dehydroepiandrosterone sulfate [extracellular region] + H+ [cytoplasm] + Pi [cytoplasm]. Genes: ABCC11
- (MAR02670): L-carnitine [cytoplasm] + octadecenoylcarnitine(11) [mitochondrion] <=> L-carnitine [mitochondrion] + octadecenoylcarnitine(11) [cytoplasm]. Genes: SLC25A29 or SLC22A1 or SLC25A20 or SLC22A4 or SLC22A9
- (MAR00274): (6Z,9Z)-octadecadienoic acid [extracellular region] => (6Z,9Z)-octadecadienoic acid [cytoplasm]. Genes: CD36 or FABP4 or FABP5 or FABP6 or FABP7 or FABP9 or FABP3 or FABP2 or FABP1 or FABP12 or SLC27A1 or SLC27A4 or SLC27A6 or SLC27A3
- (MAR06268): prostaglandin E1 [extracellular region] => prostaglandin E1 [cytoplasm]. Genes: SLCO3A1 or SLCO2A1
- (MAR10870): H+ [extracellular region] + Methionyl-Glycyl-Arginine [extracellular region] <=> H+ [cytoplasm] + Methionyl-Glycyl-Arginine [cytoplasm]. Genes: SLC15A1 or SLC15A2
- (MAR07774): NAD+ [cytoplasm] => NAD+ [extracellular region]
- (MAR12548): cerivastatin-M24 [extracellular region] <=> cerivastatin-M24 [cytoplasm]
- (MAR00419): (9Z,12Z,15Z,18Z)-TTA [cytoplasm] + ATP [cytoplasm] + H2O [cytoplasm] => (9Z,12Z,15Z,18Z)-TTA [extracellular region] + ADP [cytoplasm] + H+ [cytoplasm] + Pi [cytoplasm]. Genes: ABCA1
- (MAR12529): S-carboxy ibuprofen [extracellular region] <=> S-carboxy ibuprofen [cytoplasm]
- (MAR07897): ITP [cytoplasm] <=> ITP [mitochondrion]
- (MAR06049): L-lactate [extracellular region] + retinoate [cytoplasm] <=> L-lactate [cytoplasm] + retinoate [extracellular region]. Genes: SLC16A1 or SLC16A7 or SLC16A8 or SLC16A3 or SLC16A6 or SLC16A4 or SLC16A5
- (MAR12954): glucuronide-thiomethyl-acetaminophen conjugate [endoplasmic reticulum] <=> glucuronide-thiomethyl-acetaminophen conjugate [cytoplasm]
- (MAR05945): ornithine [extracellular region] + phenylalanine [cytoplasm] => ornithine [cytoplasm] + phenylalanine [extracellular region]. Genes: SLC7A9 and SLC3A1 and SLC7A6
- (MAR01850): cholate [endoplasmic reticulum] <=> cholate [cytoplasm]
- (MAR00158): butyryl-CoA [cytoplasm] + L-carnitine [mitochondrion] <=> butyryl-CoA [mitochondrion] + L-carnitine [cytoplasm]. Genes: PNPLA3 or MBOAT2 or AGPAT3 or AGPAT4 or ESCO1 or ESCO2 or EGFR or SLC33A1 or ELOVL2 or ELOVL5 or ELOVL6 or HYAL3 or LPGAT1 or LPCAT4 or LPCAT3 or MBOAT7 or OXSM or TAFAZZIN
- (MAR04940): GSH [cytoplasm] + Pi [mitochondrion] => GSH [mitochondrion] + Pi [cytoplasm]. Genes: SLC25A10
- (MAR01377): glucose [endoplasmic reticulum] => glucose [extracellular region]
- (MAR12912): 6-alpha-OH-gliclazide [endoplasmic reticulum] <=> 6-alpha-OH-gliclazide [cytoplasm]
- (MAR10391): N-(omega)-hydroxyarginine [extracellular region] <=> N-(omega)-hydroxyarginine [cytoplasm]
- (MAR10402): Cia-5,8, Tetradecadienoic Acid [extracellular region] <=> Cia-5,8, Tetradecadienoic Acid [cytoplasm]
- (MAR06863): alanine [extracellular region] + arginine [cytoplasm] + H+ [extracellular region] => alanine [cytoplasm] + arginine [extracellular region] + H+ [cytoplasm]. Genes: (SLC3A2 and SLC7A7) or (SLC3A2 and SLC7A6)
- (MAR01594): ATP [cytoplasm] + H2O [cytoplasm] + PE-LD pool [extracellular region] => ADP [cytoplasm] + H+ [cytoplasm] + PE-LD pool [cytoplasm] + Pi [cytoplasm]. Genes: ABCB4 or ATP10A or ATP8A1
- (MAR11735): Glutarate [cytoplasm] => Glutarate [extracellular region]
- (MAR05318): Na+ [extracellular region] + tyrosine [extracellular region] => Na+ [cytoplasm] + tyrosine [cytoplasm]. Genes: SLC6A14 or SLC6A19
- (MAR08980): malate [peroxisome] <=> malate [cytoplasm]
- (MAR02764): (4Z,7Z,10Z,13Z,16Z)-docosapentaenoylcarnitine [cytoplasm] + L-carnitine [mitochondrion] <=> (4Z,7Z,10Z,13Z,16Z)-docosapentaenoylcarnitine [mitochondrion] + L-carnitine [cytoplasm]. Genes: SLC25A29 or SLC22A1 or SLC25A20 or SLC22A4 or SLC22A9
- (MAR05478): alanine [extracellular region] + tyrosine [cytoplasm] <=> alanine [cytoplasm] + tyrosine [extracellular region]. Genes: SLC7A5
- (MAR06857/MAR11279): Tetradecenoyl Carnitine [extracellular region] <=> Tetradecenoyl Carnitine [cytoplasm]
- (MAR08756): ethanol [peroxisome] <=> ethanol [cytoplasm]
- (MAR09769): DHA [lysosome] => DHA [cytoplasm]
- (MAR07722): cytidine [lysosome] <=> cytidine [cytoplasm]. Genes: SLC29A3
- (MAR06178): glutathionyl-leukotriene C4 [extracellular region] + HCO3- [extracellular region] + prostaglandin C2 [cytoplasm] <=> glutathionyl-leukotriene C4 [cytoplasm] + HCO3- [cytoplasm] + prostaglandin C2 [extracellular region]. Genes: SLCO1B1
- (MAR05721): cysteine [extracellular region] + isoleucine [cytoplasm] + Na+ [extracellular region] => cysteine [cytoplasm] + isoleucine [extracellular region] + Na+ [cytoplasm]. Genes: SLC7A6
- (MAR05772): Na+ [extracellular region] + tryptophan [cytoplasm] + valine [extracellular region] => Na+ [cytoplasm] + tryptophan [extracellular region] + valine [cytoplasm]. Genes: SLC7A6
- (MAR02279): L-carnitine [cytoplasm] + linoleic-carnitine [peroxisome] => L-carnitine [peroxisome] + linoleic-carnitine [cytoplasm]
- (MAR09794): tricosanoic acid [lysosome] => tricosanoic acid [cytoplasm]
- (MAR08785): imidazole-4-acetaldehyde [cytoplasm] <=> imidazole-4-acetaldehyde [mitochondrion]
- (MAR09617): chloride [extracellular region] + Na+ [extracellular region] + proline [extracellular region] => chloride [cytoplasm] + Na+ [cytoplasm] + proline [cytoplasm]. Genes: SLC6A7
- (MAR02871): (11Z,14Z,17Z)-eicosatrienoylcarnitine [endoplasmic reticulum] + L-carnitine [cytoplasm] <=> (11Z,14Z,17Z)-eicosatrienoylcarnitine [cytoplasm] + L-carnitine [endoplasmic reticulum]. Genes: SLC22A5
- (MAR06338): ATP [mitochondrion] + dATP [cytoplasm] => ATP [cytoplasm] + dATP [mitochondrion]. Genes: SLC25A19
- (MAR05983): citrulline [extracellular region] + valine [cytoplasm] => citrulline [cytoplasm] + valine [extracellular region]. Genes: SLC7A9 and SLC3A1 and SLC7A6
- (MAR05209): apoC2 [cytoplasm] => apoC2 [endoplasmic reticulum]
- (MAR04794/MAR11238): 3-Hydroxydodecanoylcarnitine [extracellular region] <=> 3-Hydroxydodecanoylcarnitine [cytoplasm]
- (MAR06531): 2 chloride [extracellular region] + oxalate [cytoplasm] => 2 chloride [cytoplasm] + oxalate [extracellular region]. Genes: SLC26A6
- (MAR07653): 5-pp-inspP5 [cytoplasm] <=> 5-pp-inspP5 [nucleus]
- (MAR01060): Ley Glycolipid [Golgi apparatus] <=> Ley Glycolipid [cytoplasm]
- (MAR11233): 1-Docosatetraenoyglycerophosphoethanolamine (22:4, Delta 7, 10, 13, 16) [extracellular region] <=> 1-Docosatetraenoyglycerophosphoethanolamine (22:4, Delta 7, 10, 13, 16) [cytoplasm]
- (MAR08863): 12-hydroxydodecanoic acid [extracellular region] <=> 12-hydroxydodecanoic acid [cytoplasm]
- (MAR08917): lysine [extracellular region] + Na+ [extracellular region] => lysine [cytoplasm] + Na+ [cytoplasm]. Genes: SLC6A14 or SLC22A5
- (MAR02226): citrulline [extracellular region] + ornithine [cytoplasm] <=> citrulline [cytoplasm] + ornithine [extracellular region]. Genes: SLC7A9
- (MAR00962): 5(S)-HPETE [cytoplasm] <=> 5(S)-HPETE [mitochondrion]
- (MAR10901): H+ [extracellular region] + Prolyl-Leucyl-Arginine [extracellular region] <=> H+ [cytoplasm] + Prolyl-Leucyl-Arginine [cytoplasm]. Genes: SLC15A1 or SLC15A2
- (MAR05303): ATP [extracellular region] <=> ATP [cytoplasm]
- (MAR05618): alanine [cytoplasm] + glutamine [extracellular region] + Na+ [extracellular region] => alanine [extracellular region] + glutamine [cytoplasm] + Na+ [cytoplasm]. Genes: SLC7A6 or SLC1A5
- (MAR09742): (13Z)-octadecenoic acid [lysosome] => (13Z)-octadecenoic acid [cytoplasm]
- (MAR10897): H+ [extracellular region] + Prolyl-Glutaminyl-Proline [extracellular region] <=> H+ [cytoplasm] + Prolyl-Glutaminyl-Proline [cytoplasm]. Genes: SLC15A1 or SLC15A2
- (MAR07579): PA6 [Golgi apparatus] => PA6 [extracellular region]
- (MAR05642): asparagine [cytoplasm] + Na+ [extracellular region] + serine [extracellular region] => asparagine [extracellular region] + Na+ [cytoplasm] + serine [cytoplasm]. Genes: SLC7A6 or SLC1A5
- (MAR05494): glutamine [extracellular region] + proline [cytoplasm] <=> glutamine [cytoplasm] + proline [extracellular region]. Genes: SLC7A5
- (MAR06372): alanine [extracellular region] + H+ [extracellular region] => alanine [cytoplasm] + H+ [cytoplasm]. Genes: SLC36A1 or SLC36A4 or SLC36A2 or SLC36A3
- (MAR08590): maltotriose [lysosome] <=> maltotriose [cytoplasm]
- (MAR08562): indole-3-acetaldehyde [cytoplasm] <=> indole-3-acetaldehyde [mitochondrion]
- (MAR05764): asparagine [extracellular region] + Na+ [extracellular region] + threonine [cytoplasm] => asparagine [cytoplasm] + Na+ [cytoplasm] + threonine [extracellular region]. Genes: SLC7A6 or SLC1A5
- (MAR12496): ATP [cytoplasm] + H2O [cytoplasm] + AM1c-glucuronide (cyclosporine) [cytoplasm] => ADP [cytoplasm] + H+ [cytoplasm] + Pi [cytoplasm] + AM1c-glucuronide (cyclosporine) [extracellular region]
- (MAR08002): 24R,25-dihyoxyvitamin D2 [cytoplasm] => 24R,25-dihyoxyvitamin D2 [extracellular region]
- (MAR05354): CDP-choline [endoplasmic reticulum] <=> CDP-choline [cytoplasm]
- (MAR05451): 2 Na+ [extracellular region] + taurine [extracellular region] => 2 Na+ [cytoplasm] + taurine [cytoplasm]. Genes: SLC6A6
- (MAR06191): HCO3- [extracellular region] + prostaglandin E1 [cytoplasm] + S-glutathionyl-2-4-dinitrobenzene [extracellular region] <=> HCO3- [cytoplasm] + prostaglandin E1 [extracellular region] + S-glutathionyl-2-4-dinitrobenzene [cytoplasm]. Genes: SLCO1B1
- (MAR06249): dehydroepiandrosterone sulfate [extracellular region] => dehydroepiandrosterone sulfate [cytoplasm]. Genes: ABCC11 or SLCO2B1
- (MAR08031): debrisoquin [extracellular region] <=> debrisoquin [cytoplasm]. Genes: SLC22A2
- (MAR01579): phosphatidate-LD-TAG pool [endoplasmic reticulum] <=> phosphatidate-LD-TAG pool [cytoplasm]
- (MAR05874): leucine [extracellular region] + Na+ [extracellular region] + ornithine [cytoplasm] => leucine [cytoplasm] + Na+ [cytoplasm] + ornithine [extracellular region]. Genes: SLC7A6
- (MAR12979): pravastatin [endoplasmic reticulum] <=> pravastatin [cytoplasm]
- (MAR12491): AM1c9 (cyclosporine) [extracellular region] <=> AM1c9 (cyclosporine) [cytoplasm]
- (MAR06430): 13-carboxy-alpha-tocotrienol [endoplasmic reticulum] => 13-carboxy-alpha-tocotrienol [cytoplasm]
- (MAR04904): O2 [cytoplasm] <=> O2 [nucleus]
- (MAR05890): histidine [cytoplasm] + Na+ [extracellular region] + valine [extracellular region] => histidine [extracellular region] + Na+ [cytoplasm] + valine [cytoplasm]. Genes: SLC7A6
- (MAR06596): ATP [cytoplasm] + H2O [cytoplasm] + tetracosanoyl-CoA [cytoplasm] => ADP [cytoplasm] + H+ [cytoplasm] + Pi [cytoplasm] + tetracosanoyl-CoA [peroxisome]. Genes: ABCD1 and ABCD2
- (MAR03026): L-carnitine [peroxisome] <=> L-carnitine [cytoplasm]. Genes: SLC22A5
- (MAR02644): heptadecanoylcarnitine [cytoplasm] + L-carnitine [mitochondrion] <=> heptadecanoylcarnitine [mitochondrion] + L-carnitine [cytoplasm]. Genes: SLC25A29 or SLC22A1 or SLC25A20 or SLC22A4 or SLC22A9
- (MAR02815): heptadecenoylcarnitine(8) [endoplasmic reticulum] + L-carnitine [cytoplasm] <=> heptadecenoylcarnitine(8) [cytoplasm] + L-carnitine [endoplasmic reticulum]. Genes: SLC22A5
- (MAR10023): biomass [cytoplasm] => biomass [extracellular region]
- (MAR06528): (S)-3-Hydroxyoctadecanoyl Coenzyme A [cytoplasm] <=> (S)-3-Hydroxyoctadecanoyl Coenzyme A [mitochondrion]. Genes: DBI
- (MAR07819): ubiquinone [extracellular region] <=> ubiquinone [cytoplasm]
- (MAR00315): 4,8-dimethylnonanoylcarnitine [cytoplasm] <=> 4,8-dimethylnonanoylcarnitine [mitochondrion]
- (MAR11691): 1-Linoleoylglycerophosphoethanolamine (Delta 9,12) [extracellular region] => 1-Linoleoylglycerophosphoethanolamine (Delta 9,12) [cytoplasm]
- (MAR04805): ATP [cytoplasm] + cis-erucic acid [extracellular region] + CoA [cytoplasm] => AMP [cytoplasm] + PPi [cytoplasm] + 13-Docosenoyl Coenzyme A [cytoplasm]. Genes: SLC27A1 or SLC27A4 or SLC27A6 or SLC27A2 or SLC27A5 or SLC27A3
- (MAR08688): D-alanine [lysosome] + H+ [lysosome] <=> D-alanine [cytoplasm] + H+ [cytoplasm]. Genes: SLC36A1
- (MAR10963): H+ [extracellular region] + Tyrosyl-Glutamate [extracellular region] <=> H+ [cytoplasm] + Tyrosyl-Glutamate [cytoplasm]. Genes: SLC15A1 or SLC15A2
- (MAR11689): 1-Arachidonoyl-Sn-Glycero-3-Phosphoethanolamine [extracellular region] => 1-Arachidonoyl-Sn-Glycero-3-Phosphoethanolamine [cytoplasm]
- (MAR05219): prothrombin [extracellular region] <=> prothrombin [cytoplasm]
- (MAR12768): Losartan-M5 [extracellular region] <=> Losartan-M5 [cytoplasm]
- (MAR11459): N-Acetyl-Tyrosine [mitochondrion] => N-Acetyl-Tyrosine [cytoplasm]
- (MAR00408): arachidonate [extracellular region] => arachidonate [cytoplasm]. Genes: CD36 or FABP4 or FABP5 or FABP6 or FABP7 or FABP9 or FABP3 or FABP2 or FABP1 or FABP12 or SLC27A1 or SLC27A4 or SLC27A6 or SLC27A3
- (MAR05754): asparagine [extracellular region] + glutamine [cytoplasm] + Na+ [extracellular region] => asparagine [cytoplasm] + glutamine [extracellular region] + Na+ [cytoplasm]. Genes: SLC7A6 or SLC1A5
- (MAR11327): core 8 [Golgi apparatus] => core 8 [extracellular region]
- (MAR06193): glutathionyl-leukotriene C4 [extracellular region] + HCO3- [extracellular region] + prostaglandin E3 [cytoplasm] <=> glutathionyl-leukotriene C4 [cytoplasm] + HCO3- [cytoplasm] + prostaglandin E3 [extracellular region]. Genes: SLCO1B1
- (MAR10463): Indole [extracellular region] => Indole [cytoplasm]
- (MAR01518): ATP [cytoplasm] + H2O [cytoplasm] + L-metanephrine [cytoplasm] => ADP [cytoplasm] + H+ [cytoplasm] + L-metanephrine [extracellular region] + Pi [cytoplasm]
- (MAR10974): H+ [extracellular region] + Valyl-Phenylalanyl-Arginine [extracellular region] <=> H+ [cytoplasm] + Valyl-Phenylalanyl-Arginine [cytoplasm]. Genes: SLC15A1 or SLC15A2
- (MAR06219): GSH [extracellular region] + HCO3- [extracellular region] + LTD4 [cytoplasm] <=> GSH [cytoplasm] + HCO3- [cytoplasm] + LTD4 [extracellular region]. Genes: SLCO2A1
- (MAR13017): Methyl-hydroxy-gliclazide [endoplasmic reticulum] <=> Methyl-hydroxy-gliclazide [cytoplasm]
- (MAR11445): vanillylmandelate [cytoplasm] => vanillylmandelate [extracellular region]
- (MAR02841): eicosenoylcarnitine(11) [endoplasmic reticulum] + L-carnitine [cytoplasm] <=> eicosenoylcarnitine(11) [cytoplasm] + L-carnitine [endoplasmic reticulum]. Genes: SLC22A5
- (MAR12530): ATP [cytoplasm] + H2O [cytoplasm] + carboxy-gliclazide [cytoplasm] => ADP [cytoplasm] + H+ [cytoplasm] + Pi [cytoplasm] + carboxy-gliclazide [extracellular region]
- (MAR05766): asparagine [extracellular region] + isoleucine [cytoplasm] + Na+ [extracellular region] => asparagine [cytoplasm] + isoleucine [extracellular region] + Na+ [cytoplasm]. Genes: SLC7A6
- (MAR02629): L-carnitine [cytoplasm] + L-palmitoylcarnitine [mitochondrion] <=> L-carnitine [mitochondrion] + L-palmitoylcarnitine [cytoplasm]. Genes: SLC25A29 or SLC22A1 or SLC25A20 or SLC22A4 or SLC22A9
- (MAR05319): Na+ [extracellular region] + phenylalanine [extracellular region] => Na+ [cytoplasm] + phenylalanine [cytoplasm]. Genes: SLC7A1 or SLC7A2 or SLC7A3 or SLC38A1 or SLC38A4 or SLC6A14 or SLC38A2 or SLC6A19
- (MAR06323): arginine [cytoplasm] + H+ [mitochondrial membrane] => arginine [mitochondrion] + H+ [mitochondrion]. Genes: SLC25A2 or SLC25A15
- (MAR06152): HCO3- [extracellular region] + leukotriene B4 [cytoplasm] + S-glutathionyl-2-4-dinitrobenzene [extracellular region] <=> HCO3- [cytoplasm] + leukotriene B4 [extracellular region] + S-glutathionyl-2-4-dinitrobenzene [cytoplasm]. Genes: SLCO1B1
- (MAR05477): alanine [extracellular region] + phenylalanine [cytoplasm] <=> alanine [cytoplasm] + phenylalanine [extracellular region]. Genes: SLC7A5
- (MAR01680): pyridoxamine-phosphate [cytoplasm] <=> pyridoxamine-phosphate [mitochondrion]
- (MAR11800): 5,10-methylene-THF [extracellular region] => 5,10-methylene-THF [cytoplasm]. Genes: FOLR1 or FOLR2 or FOLR3
- (MAR12485): ATP [cytoplasm] + H2O [cytoplasm] + AM1AL (cyclosporine) [cytoplasm] => ADP [cytoplasm] + H+ [cytoplasm] + Pi [cytoplasm] + AM1AL (cyclosporine) [extracellular region]
- (MAR05507): asparagine [extracellular region] + serine [cytoplasm] <=> asparagine [cytoplasm] + serine [extracellular region]. Genes: SLC7A5
- (MAR05639): cysteine [cytoplasm] + Na+ [extracellular region] + serine [extracellular region] => cysteine [extracellular region] + Na+ [cytoplasm] + serine [cytoplasm]. Genes: SLC7A6 or SLC1A5 or SLC1A4
- (MAR05361): propanoyl-CoA [cytoplasm] <=> propanoyl-CoA [mitochondrion]
- (MAR00212): pentadecylic acid [extracellular region] => pentadecylic acid [cytoplasm]. Genes: CD36 or FABP4 or FABP5 or FABP6 or FABP7 or FABP9 or FABP3 or FABP2 or FABP1 or FABP12 or SLC27A1 or SLC27A4 or SLC27A6 or SLC27A3
- (MAR05575): homoserine [extracellular region] + threonine [cytoplasm] <=> homoserine [cytoplasm] + threonine [extracellular region]. Genes: SLC7A5
- (MAR12368): 3-hydroxy S-ibuprofen [extracellular region] <=> 3-hydroxy S-ibuprofen [cytoplasm]
- (MAR09757): 7-palmitoleic acid [lysosome] => 7-palmitoleic acid [cytoplasm]
- (MAR08073): deoxyribose [extracellular region] <=> deoxyribose [cytoplasm]
- (MAR04125): UDP-xylose [Golgi apparatus] + UMP [cytoplasm] <=> UDP-xylose [cytoplasm] + UMP [Golgi apparatus]. Genes: SLC35B4
- (MAR08160): sialyl(2,3)-sialyl(2,6)-galactosylgloboside [Golgi apparatus] <=> sialyl(2,3)-sialyl(2,6)-galactosylgloboside [cytoplasm]
- (MAR01877): GSH [extracellular region] + HCO3- [extracellular region] + taurocholate [cytoplasm] <=> GSH [cytoplasm] + HCO3- [cytoplasm] + taurocholate [extracellular region]. Genes: SLC7A9 or SLCO1A2 or SLCO1B3
- (MAR12117): ceramide pool [cytoplasm] <=> ceramide pool [nucleus]
- (MAR07608): 2-acetyl-1-alkyl-sn-glycero-3-phosphocholine [extracellular region] <=> 2-acetyl-1-alkyl-sn-glycero-3-phosphocholine [cytoplasm]
- (MAR12911): 5-hydroxy-fluvastatin-glucuronide [endoplasmic reticulum] <=> 5-hydroxy-fluvastatin-glucuronide [cytoplasm]
- (MAR04858): galactose [extracellular region] <=> galactose [cytoplasm]. Genes: SLC2A10 or SLC2A1 or SLC2A2 or SLC2A3 or SLC2A8
- (MAR10044): 1,2-diacylglycerol-LD-PC pool [Golgi apparatus] <=> 1,2-diacylglycerol-LD-PC pool [cytoplasm]
- (MAR11928): uroporphyrin I [extracellular region] <=> uroporphyrin I [cytoplasm]
- (MAR06493): 3-Hydroxyhexadecenoyl Coenzyme A [cytoplasm] <=> 3-Hydroxyhexadecenoyl Coenzyme A [mitochondrion]. Genes: DBI
- (MAR06061): GSH [extracellular region] + HCO3- [extracellular region] + taurolithocholate [cytoplasm] <=> GSH [cytoplasm] + HCO3- [cytoplasm] + taurolithocholate [extracellular region]. Genes: SLCO1A2 and SLCO1B3
- (MAR05835): alanine [extracellular region] + histidine [cytoplasm] + Na+ [extracellular region] => alanine [cytoplasm] + histidine [extracellular region] + Na+ [cytoplasm]. Genes: SLC7A6
- (MAR01392): 2 H+ [cytoplasm] + prostaglandin G1 [cytoplasm] <=> H2O [endoplasmic reticulum] + prostaglandin H1 [cytoplasm]. Genes: PTGS1 or PTGS2
- (MAR04861): inositol [extracellular region] <=> inositol [cytoplasm]. Genes: SLC2A13
- (MAR05596): glycine [extracellular region] + Na+ [extracellular region] + proline [cytoplasm] => glycine [cytoplasm] + Na+ [cytoplasm] + proline [extracellular region]. Genes: SLC7A5 or SLC7A6
- (MAR05889): Na+ [extracellular region] + ornithine [cytoplasm] + valine [extracellular region] => Na+ [cytoplasm] + ornithine [extracellular region] + valine [cytoplasm]. Genes: SLC7A6
- (MAR11798): coproporphyrin III [extracellular region] + HCO3- [cytoplasm] => coproporphyrin III [cytoplasm] + HCO3- [extracellular region]. Genes: SLCO1B3 or SLCO1B1 or SLCO2B1
- (MAR08042): antipyrine [extracellular region] <=> antipyrine [cytoplasm]
- (MAR02479): gamma-linolenoyl-CoA [endoplasmic reticulum] <=> gamma-linolenoyl-CoA [cytoplasm]
- (MAR01744): 5beta-cholestan-3alpha,7alpha,12alpha,24(S)-tetrol [cytoplasm] => 5beta-cholestan-3alpha,7alpha,12alpha,24(S)-tetrol [mitochondrion]
- (MAR05781): isoleucine [cytoplasm] + Na+ [extracellular region] + valine [extracellular region] => isoleucine [extracellular region] + Na+ [cytoplasm] + valine [cytoplasm]. Genes: SLC7A6
- (MAR09913): Na+ [cytoplasm] + O-propanoylcarnitine [cytoplasm] => Na+ [extracellular region] + O-propanoylcarnitine [extracellular region]. Genes: SLC22A5
- (MAR00440): phytanic acid [extracellular region] => phytanic acid [cytoplasm]
- (MAR05719): cysteine [extracellular region] + Na+ [extracellular region] + threonine [cytoplasm] => cysteine [cytoplasm] + Na+ [cytoplasm] + threonine [extracellular region]. Genes: SLC7A6 or SLC1A5 or SLC1A4 or SLC7A11
- (MAR11386): 7alpha,12alpha-dihydroxycholest-4-en-3-one [cytoplasm] + ATP [cytoplasm] + H2O [cytoplasm] => 7alpha,12alpha-dihydroxycholest-4-en-3-one [extracellular region] + ADP [cytoplasm] + H+ [cytoplasm] + Pi [cytoplasm]. Genes: ABCB11 or ABCC3 or ABCC11
- (MAR05813): alanine [cytoplasm] + isoleucine [extracellular region] + Na+ [extracellular region] => alanine [extracellular region] + isoleucine [cytoplasm] + Na+ [cytoplasm]. Genes: SLC7A6
- (MAR10749): H+ [extracellular region] + Arginyl-Arginyl-Lysine [extracellular region] <=> H+ [cytoplasm] + Arginyl-Arginyl-Lysine [cytoplasm]. Genes: SLC15A1 or SLC15A2
- (MAR02682): eicosenoylcarnitine(7) [cytoplasm] + L-carnitine [mitochondrion] <=> eicosenoylcarnitine(7) [mitochondrion] + L-carnitine [cytoplasm]. Genes: SLC25A29 or SLC22A1 or SLC25A20 or SLC22A4 or SLC22A9
- (MAR05753): alanine [cytoplasm] + asparagine [extracellular region] + Na+ [extracellular region] => alanine [extracellular region] + asparagine [cytoplasm] + Na+ [cytoplasm]. Genes: SLC7A6 or SLC1A5
- (MAR12374): 3'-S-hydroxy-pravastatin-tetranor [extracellular region] <=> 3'-S-hydroxy-pravastatin-tetranor [cytoplasm]
- (MAR05709): cysteine [extracellular region] + glutamine [cytoplasm] + Na+ [extracellular region] => cysteine [cytoplasm] + glutamine [extracellular region] + Na+ [cytoplasm]. Genes: SLC7A6 or SLC1A5 or SLC1A4
- (MAR12541): ATP [cytoplasm] + H2O [cytoplasm] + cerivastatin-M1 [cytoplasm] => ADP [cytoplasm] + H+ [cytoplasm] + Pi [cytoplasm] + cerivastatin-M1 [extracellular region]. Genes: ABCG2
- (MAR08930): ATP [cytoplasm] + H2O [cytoplasm] + 2 Na+ [extracellular region] + pantothenate [extracellular region] => ADP [cytoplasm] + H+ [cytoplasm] + 2 Na+ [cytoplasm] + pantothenate [cytoplasm] + Pi [cytoplasm]. Genes: SLC5A6
- (MAR12150): ATP [cytoplasm] + H2O [cytoplasm] + 3-Dehydrocholic acid; 3oxo-7alpha,12alpha-Dihydroxy-5beta-cholan-24-oic acid [cytoplasm] => ADP [cytoplasm] + H+ [cytoplasm] + Pi [cytoplasm] + 3-Dehydrocholic acid; 3oxo-7alpha,12alpha-Dihydroxy-5beta-cholan-24-oic acid [extracellular region]. Genes: ABCC2 or ABCB11 or ABCC3 or ABCC4
- (MAR06336): ADP [mitochondrion] + dGDP [cytoplasm] => ADP [cytoplasm] + dGDP [mitochondrion]. Genes: SLC25A19
- (MAR02569): EPA [endoplasmic reticulum] <=> EPA [cytoplasm]
- (MAR09179): D-ornithine [peroxisome] <=> D-ornithine [cytoplasm]
- (MAR12852): ATP [cytoplasm] + H2O [cytoplasm] + Tacrolimus [cytoplasm] => ADP [cytoplasm] + H+ [cytoplasm] + Pi [cytoplasm] + Tacrolimus [extracellular region]. Genes: ABCB1
- (MAR12338): 1'-OH-midazolam [extracellular region] <=> 1'-OH-midazolam [cytoplasm]
- (MAR07666): biotin [extracellular region] + H+ [extracellular region] => biotin [cytoplasm] + H+ [cytoplasm]. Genes: SLC16A1
- (MAR05819): isoleucine [extracellular region] + Na+ [extracellular region] + tyrosine [cytoplasm] => isoleucine [cytoplasm] + Na+ [cytoplasm] + tyrosine [extracellular region]. Genes: SLC7A6
- (MAR11963): 2-arachidonoylglycerol [extracellular region] <=> 2-arachidonoylglycerol [cytoplasm]
- (MAR10418): N-Acetylleucine [extracellular region] <=> N-Acetylleucine [cytoplasm]
- (MAR09674): 1,2-diacylglycerol-LD-TAG pool [nucleus] => 1,2-diacylglycerol-LD-TAG pool [cytoplasm]
- (MAR11890): 3-iodo-L-tyrosine [extracellular region] + Na+ [cytoplasm] <=> 3-iodo-L-tyrosine [cytoplasm] + Na+ [extracellular region]
- (MAR08600): (+)-alpha-pinene [extracellular region] <=> (+)-alpha-pinene [cytoplasm]
- (MAR08323): lacto-N-fucopentaosyl-III-ceramide [Golgi apparatus] <=> lacto-N-fucopentaosyl-III-ceramide [cytoplasm]
- (MAR06142): 20-hydroxy-arachidonate [extracellular region] + glutathionyl-leukotriene C4 [cytoplasm] + HCO3- [cytoplasm] <=> 20-hydroxy-arachidonate [cytoplasm] + glutathionyl-leukotriene C4 [extracellular region] + HCO3- [extracellular region]. Genes: SLCO1B1
- (MAR08363): acetylcholine [cytoplasm] <=> acetylcholine [nucleus]
- (MAR06431): 13-carboxy-alpha-tocotrienol [cytoplasm] => 13-carboxy-alpha-tocotrienol [mitochondrion]
- (MAR07179): chloride [extracellular region] + 2 Na+ [extracellular region] + phenylalanine [extracellular region] => chloride [cytoplasm] + 2 Na+ [cytoplasm] + phenylalanine [cytoplasm]. Genes: SLC6A14
- (MAR08355): 4-aminobutyrate [lysosome] + H+ [lysosome] <=> 4-aminobutyrate [cytoplasm] + H+ [cytoplasm]. Genes: SLC36A1
- (MAR10842): H+ [extracellular region] + Isolecyl-Glycyl-Arginine [extracellular region] <=> H+ [cytoplasm] + Isolecyl-Glycyl-Arginine [cytoplasm]. Genes: SLC15A1 or SLC15A2
- (MAR08216): digalactosylceramide [lysosome] <=> digalactosylceramide [cytoplasm]
- (MAR06253): thromboxane B2 [extracellular region] <=> thromboxane B2 [cytoplasm]. Genes: SLC22A10
- (MAR07805): SAH [cytoplasm] <=> SAH [mitochondrion]
- (MAR08244): phosphocholine [lysosome] <=> phosphocholine [cytoplasm]
- (MAR10040): acyl-CoA pool [peroxisome] <=> acyl-CoA pool [cytoplasm]
- (MAR12886): 2-hydroxy-R-ibuprofen [endoplasmic reticulum] <=> 2-hydroxy-R-ibuprofen [cytoplasm]
- (MAR05065): isoleucine [lysosome] => isoleucine [cytoplasm]. Genes: SLC36A1
- (MAR08659): cholate [extracellular region] + HCO3- [cytoplasm] => cholate [cytoplasm] + HCO3- [extracellular region]. Genes: SLCO1A2 or SLCO1B3 or SLCO1B1
- (MAR09779): linoleate [lysosome] => linoleate [cytoplasm]
- (MAR07929): 11-deoxycortisol [endoplasmic reticulum] <=> 11-deoxycortisol [cytoplasm]
- (MAR08678): cortisol [extracellular region] <=> cortisol [cytoplasm]
- (MAR06209): HCO3- [extracellular region] + prostaglandin H2 [cytoplasm] + S-glutathionyl-2-4-dinitrobenzene [extracellular region] <=> HCO3- [cytoplasm] + prostaglandin H2 [extracellular region] + S-glutathionyl-2-4-dinitrobenzene [cytoplasm]. Genes: SLCO1B1
- (MAR07783): AMP [peroxisome] <=> AMP [cytoplasm]
- (MAR09533): 3-ureidopropionate [extracellular region] <=> 3-ureidopropionate [cytoplasm]
- (MAR12431): HCO3- [extracellular region] + 6-epipravastatin [cytoplasm] <=> HCO3- [cytoplasm] + 6-epipravastatin [extracellular region]. Genes: SLCO1B1 or SLCO2B1
- (MAR06504/MAR11242): 3-Hydroxy-Isovaleryl Carnitine [extracellular region] <=> 3-Hydroxy-Isovaleryl Carnitine [cytoplasm]
- (MAR11586/MAR11652): 1-Stearoylglycerophosphoinositol [extracellular region] <=> 1-Stearoylglycerophosphoinositol [cytoplasm]
- (MAR02477): dihomo-gamma-linolenate [endoplasmic reticulum] + L-carnitine [cytoplasm] => dihomo-gamma-linolenate [cytoplasm] + L-carnitine [endoplasmic reticulum]
- (MAR11397): cytidine [extracellular region] + H+ [extracellular region] <=> cytidine [cytoplasm] + H+ [cytoplasm]. Genes: SLC28A3
- (MAR08938): 2 Na+ [extracellular region] + proline [extracellular region] => 2 Na+ [cytoplasm] + proline [cytoplasm]. Genes: SLC6A7
- (MAR10765): H+ [extracellular region] + Arginyl-Valyl-Tryptophan [extracellular region] <=> H+ [cytoplasm] + Arginyl-Valyl-Tryptophan [cytoplasm]. Genes: SLC15A1 or SLC15A2
- (MAR04443): Adipic Acid [peroxisome] <=> Adipic Acid [cytoplasm]
- (MAR10936): H+ [extracellular region] + Tryptophanyl-Glycyl-Phenylalanine [extracellular region] <=> H+ [cytoplasm] + Tryptophanyl-Glycyl-Phenylalanine [cytoplasm]. Genes: SLC15A1 or SLC15A2
- (MAR06424): alpha-tocotrienol [extracellular region] <=> alpha-tocotrienol [cytoplasm]
- (MAR11472): N-Acetylvanilalanine [cytoplasm] => N-Acetylvanilalanine [extracellular region]
- (MAR05845): histidine [cytoplasm] + Na+ [extracellular region] + serine [extracellular region] => histidine [extracellular region] + Na+ [cytoplasm] + serine [cytoplasm]. Genes: SLC7A6

Group: transport reactions (part 9 of 19)
